A KEGG organism pathway
Organism: Rhinolophus ferrumequinum (greater horseshoe bat) (Eukaryotes > Animals > Mammals > Chiroptera)
Genes are placed on KEGG's reference pathway by orthology. The organism may not use every step.

## Genes
GP9 (117011825): platelet glycoprotein IX [K06263]
CD36 (117012184): platelet glycoprotein 4 isoform X1 [K06259]
IL6 (117012414): interleukin-6 [K05405]
ITGA2B (117012624): integrin alpha-IIb [K06476]
GP1BA (117012990): platelet glycoprotein Ib alpha chain [K06261]
ITGB3 (117013435): integrin beta-3 [K06493]
ITGA3 (117013450): integrin alpha-3 isoform X1 [K06482]
THPO (117013523): thrombopoietin isoform X1 [K06854]
CSF3 (117013664): granulocyte colony-stimulating factor [K05423]
CD7 (117013833): T-cell antigen CD7 [K06457]
IL6R (117014426): interleukin-6 receptor subunit alpha isoform X1 [K05055]
GP5 (117014518): platelet glycoprotein V [K06260]
CD1D (117014945): LOW QUALITY PROTEIN: antigen-presenting glycoprotein CD1d [K06448]
CSF1 (117014994): macrophage colony-stimulating factor 1 isoform X1 [K05453]
CR1 (117015038): LOW QUALITY PROTEIN: complement receptor type 1 [K04011]
CR2 (117015118): complement receptor type 2 isoform X1 [K04012]
117015119: HLA class II histocompatibility antigen, DO alpha chain [K06752]
FCGR1A (117015259): high affinity immunoglobulin gamma Fc receptor I isoform X1 [K06498]
CD1E (117015264): T-cell surface glycoprotein CD1e, membrane-associated isoform X1 [K06448]
117015265: T-cell surface glycoprotein CD1b-like isoform X1 [K06448]
CD1C (117015267): T-cell surface glycoprotein CD1c [K06448]
CD55 (117015276): complement decay-accelerating factor isoform X1 [K04006]
117015356: HLA class II histocompatibility antigen, DP beta 1 chain-like [K06752]
CD34 (117015401): hematopoietic progenitor cell antigen CD34 [K06474]
CD2 (117015456): T-cell surface antigen CD2 [K06449]
CD14 (117016395): monocyte differentiation antigen CD14 [K04391]
CSF1R (117016537): macrophage colony-stimulating factor 1 receptor [K05090; EC 2.7.10.1]
117016873: HLA class II histocompatibility antigen, DQ beta 1 chain-like [K06752]
117016880: HLA class II histocompatibility antigen, DQ beta 1 chain-like [K06752]
117016884: HLA class II histocompatibility antigen, DQ alpha 2 chain-like [K06752]
117017055: interleukin-3-like [K04736]
IL5 (117017056): LOW QUALITY PROTEIN: interleukin-5 [K05428]
IL4 (117017057): interleukin-4 [K05430]
CSF2 (117017067): granulocyte-macrophage colony-stimulating factor [K05427]
GP1BB (117017533): platelet glycoprotein Ib beta chain [K06262]
ANPEP (117018907): aminopeptidase N [K11140; EC 3.4.11.2]
IL2RA (117019205): interleukin-2 receptor subunit alpha [K05068]
IL1B (117019267): interleukin-1 beta [K04519]
IL1A (117019304): interleukin-1 alpha [K04383]
CD19 (117019374): B-lymphocyte antigen CD19 [K06465]
ITGAM (117019454): integrin alpha-M [K06461]
IL9R (117019646): interleukin-9 receptor [K05073]
IL4R (117019653): LOW QUALITY PROTEIN: interleukin-4 receptor subunit alpha [K05071]
117020172: DLA class II histocompatibility antigen, DR-1 beta chain-like isoform X1 [K06752]
117020208: DLA class II histocompatibility antigen, DR-1 beta chain-like [K06752]
TNF (117020338): tumor necrosis factor [K03156]
117020364: HLA class II histocompatibility antigen, DP alpha 1 chain [K06752]
117020754: HLA class II histocompatibility antigen, DR alpha chain [K06752]
117020887: HLA class II histocompatibility antigen, DO beta chain isoform X1 [K06752]
117020899: HLA class II histocompatibility antigen, DQ alpha 2 chain-like [K06752]
FLT3 (117021070): receptor-type tyrosine-protein kinase FLT3 [K05092; EC 2.7.10.1]
117021922: ADP-ribosyl cyclase/cyclic ADP-ribose hydrolase 1-like [K01242; EC 3.2.2.6, 2.4.99.20]
117021923: ADP-ribosyl cyclase/cyclic ADP-ribose hydrolase 1-like [K01242; EC 3.2.2.6, 2.4.99.20]
KIT (117022389): mast/stem cell growth factor receptor Kit isoform X1 [K05091; EC 2.7.10.1]
117024085: immunoglobulin heavy chain [K06856]
EPO (117024646): erythropoietin [K05437]
IL7R (117025154): interleukin-7 receptor subunit alpha [K05072]
ITGA2 (117025275): integrin alpha-2 [K06481]
ITGA1 (117025342): integrin alpha-1 isoform X1 [K06480]
ITGA4 (117025777): LOW QUALITY PROTEIN: integrin alpha-4 [K06483]
ITGA6 (117026132): integrin alpha-6 isoform X1 [K06485]
CSF3R (117027656): granulocyte colony-stimulating factor receptor isoform X1 [K05061]
ITGA5 (117028364): integrin alpha-5 [K06484]
117028565: granulocyte-macrophage colony-stimulating factor receptor subunit alpha-like isoform X1 [K05066]
CD4 (117028935): T-cell surface glycoprotein CD4 [K06454]
KITLG (117029147): kit ligand isoform X1 [K05461]
CD9 (117029270): CD9 antigen [K06460]
IL3RA (117029540): interleukin-3 receptor subunit alpha isoform X1 [K04737]
MS4A1 (117029597): B-lymphocyte antigen CD20 [K06466]
CD3D (117029810): T-cell surface glycoprotein CD3 delta chain [K06450]
CD3G (117029892): T-cell surface glycoprotein CD3 gamma chain [K06452]
CD5 (117029905): T-cell surface glycoprotein CD5 [K06455]
CD3E (117030447): T-cell surface glycoprotein CD3 epsilon chain [K06451]
CD44 (117030577): CD44 antigen isoform X1 [K06256]
CD59 (117030786): CD59 glycoprotein [K04008]
IL11RA (117032099): interleukin-11 receptor subunit alpha isoform X1 [K05056]
CD8A (117032640): T-cell surface glycoprotein CD8 alpha chain isoform X1 [K06458]
IL1R2 (117032649): interleukin-1 receptor type 2 isoform X1 [K04387]
CD8B (117033109): T-cell surface glycoprotein CD8 beta chain [K06459]
MME (117033273): neprilysin [K01389; EC 3.4.24.11]
IL1R1 (117033297): interleukin-1 receptor type 1 [K04386]
TFRC (117033503): transferrin receptor protein 1 isoform X1 [K06503]
IL7 (117033967): interleukin-7 isoform X1 [K05431]
FLT3LG (117034353): fms-related tyrosine kinase 3 ligand isoform X1 [K05454]
117034419: myeloid cell surface antigen CD33-like isoform X1 [K06473]
CD37 (117034773): leukocyte antigen CD37 isoform X1 [K06475]
CD22 (117034923): B-cell receptor CD22 isoform X1 [K06467]
IL11 (117035167): interleukin-11 isoform X1 [K05417]
DNTT (117035914): DNA nucleotidylexotransferase isoform X1 [K00977; EC 2.7.7.31]
IL5RA (117037098): interleukin-5 receptor subunit alpha [K05067]
117037399: glycophorin-A-like isoform X1 [K06575]
EPOR (117037466): erythropoietin receptor [K05079]
FCER2 (117038058): low affinity immunoglobulin epsilon Fc receptor [K06468]

The pathway described above: Hematopoietic cell lineage - Rhinolophus ferrumequinum (greater horseshoe bat)
KEGG pathway rfq04640
Class: Organismal Systems > Immune system

Blood-cell development progresses from a hematopoietic stem cell (HSC), which can undergo either self-renewal or differentiation into a multilineage committed progenitor cell: a common lymphoid progenitor (CLP) or a common myeloid progenitor (CMP). A CLP gives rise to the lymphoid lineage of white blood cells or leukocytes-the natural killer (NK) cells and the T and B lymphocytes. A CMP gives rise to the myeloid lineage, which comprises the rest of the leukocytes, the erythrocytes (red blood cells), and the megakaryocytes that produce platelets important in blood clotting. Cells undergoing these differentiation process express a stage- and lineage-specific set of surface markers. Therefore cellular stages are identified by the specific expression patterns of these genes.
